EMBL GEMs Sanguibacter gelidistatuariae ISLP 3: Galactose metabolism
Organism: Sanguibacter gelidistatuariae ISLP 3
4 reactions and 3 genes.
The model file names no subsystems; reactions are grouped by the subsystem or pathway that their identifiers have in BiGG, VMH, KEGG or MetaCyc, so a group may be only a fragment of its pathway.

1. Galactose 1 phosphate uridylyltransferase, EC 2.7.7.64
   Alpha-D-Galactose 1-phosphate + H+ + UTP <-> Diphosphate + UDPgalactose  (cytosol)
   Genes: WP_093181709.1

2. Raffinose galactohydrolase, EC 3.2.1.22
   H2O + Raffinose -> D-Galactose + Sucrose  (cytosol)
   Genes: WP_093181379.1

3. Beta-glucuronidase (tryptophanyl)
   H2O + Tryptophanyl-beta-D-glucuronide -> D-Glucuronate + H+ + L-Tryptophan  (cytosol)
   Genes: WP_093181748.1

4. Glucuronosyltransferase (tryptophanyl)
   L-Tryptophan + UDP-D-glucuronate <-> UDP + Tryptophanyl-beta-D-glucuronide  (cytosol)

Genes: WP_093181709.1, WP_093181748.1, WP_093181379.1